phaeogem Schizocladia ischiensis: Rubisco shunt
Organism: Schizocladia ischiensis
10 reactions and 33 genes.

- 2-phospho-D-glycerate <-> phosphoenolpyruvate + H2O in the cytosol. 2-Phospho-D-glycerate hydro-lyase, encoded by (S_ischiensis_contig1_610_1) or (S_ischiensis_contig10_1634_1) or (S_ischiensis_contig10_1634_1 and S_ischiensis_contig1_610_1).
- H+ + phosphoenolpyruvate + ADP -> pyruvate + ATP in the cytosol. ATP:pyruvate O2-phosphotransferase, encoded by (S_ischiensis_contig15_3767_1) or (S_ischiensis_contig38_11517_1) or (S_ischiensis_contig1_613_1) or (S_ischiensis_contig25_7899_1).
- 2-phospho-D-glycerate <-> 3-phospho-D-glycerate in the cytosol. 2-Phospho-D-glycerate 2,3-phosphomutase, encoded by (S_ischiensis_contig3_9369_1) or (S_ischiensis_contig24_7584_1) or (S_ischiensis_contig56_15667_1) or (S_ischiensis_contig78_19143_1) or (S_ischiensis_contig71_18492_1) or (S_ischiensis_contig49_13891_1) or (S_ischiensis_contig21_6406_1) or (S_ischiensis_contig87_20241_1) or (S_ischiensis_contig3_8999_1) or (S_ischiensis_contig1_750_1).
- D-sedoheptulose 7-phosphate + D-glyceraldehyde 3-phosphate <-> D-ribose 5-phosphate + D-xylulose 5-phosphate in the cytosol. Sedoheptulose-7-phosphate:D-glyceraldehyde-3-phosphate, encoded by (S_ischiensis_contig19_5143_1) or (S_ischiensis_contig46_13417_1) or (S_ischiensis_contig1_878_1) or (S_ischiensis_contig43_12961_1) or (S_ischiensis_contig74_18811_1) or (S_ischiensis_contig74_18812_1).
- D-ribose 5-phosphate <-> D-ribulose 5-phosphate in the cytosol. D-Ribose-5-phosphate ketol-isomerase, encoded by (S_ischiensis_contig12_2559_1) or (S_ischiensis_contig38_11435_1) or (S_ischiensis_contig12_2559_1 and S_ischiensis_contig44_13061_1) or (S_ischiensis_contig18_4647_1).
- D-ribulose 5-phosphate + ATP <-> H+ + D-ribulose-1,5-bisphosphate + ADP in the cytosol. ATP:D-ribulose-5-phosphate 1-phosphotransferase, encoded by S_ischiensis_contig3_9059_1.
- D-ribulose-1,5-bisphosphate + CO2 + H2O -> 2 3-phospho-D-glycerate + 2 H+ in the cytosol. D-Ribulose 1,5-bisphosphate carboxy-lyase (dimerizing), encoded by S_ischiensis_contig110_2420_1.
- D-ribulose 5-phosphate <-> D-xylulose 5-phosphate in the cytosol. D-Ribulose-5-phosphate 3-epimerase, encoded by (S_ischiensis_contig21_6252_1) or (S_ischiensis_contig3_9624_1) or (S_ischiensis_contig53_15050_1).
- D-erythrose 4-phosphate + D-xylulose 5-phosphate <-> β-D-fructofuranose 6-phosphate + D-glyceraldehyde 3-phosphate in the cytosol. D-Fructose 6-phosphate:D-glyceraldehyde-3-phosphate glycolaldehyde transferase, encoded by (S_ischiensis_contig74_18811_1) or (S_ischiensis_contig43_12961_1) or (S_ischiensis_contig1_878_1) or (S_ischiensis_contig19_5143_1) or (S_ischiensis_contig74_18812_1) or (S_ischiensis_contig46_13417_1).
- D-sedoheptulose 7-phosphate + D-glyceraldehyde 3-phosphate <-> β-D-fructofuranose 6-phosphate + D-erythrose 4-phosphate in the cytosol. Sedoheptulose-7-phosphate:D-glyceraldehyde-3-phosphate, encoded by (S_ischiensis_contig15_3858_1) or (S_ischiensis_contig22_6762_1).

Genes: S_ischiensis_contig19_5143_1, S_ischiensis_contig46_13417_1, S_ischiensis_contig1_878_1, S_ischiensis_contig43_12961_1, S_ischiensis_contig74_18811_1, S_ischiensis_contig74_18812_1, S_ischiensis_contig1_610_1, S_ischiensis_contig10_1634_1, S_ischiensis_contig3_9369_1, S_ischiensis_contig24_7584_1, S_ischiensis_contig56_15667_1, S_ischiensis_contig78_19143_1, S_ischiensis_contig71_18492_1, S_ischiensis_contig49_13891_1, S_ischiensis_contig21_6406_1, S_ischiensis_contig87_20241_1, S_ischiensis_contig3_8999_1, S_ischiensis_contig1_750_1, S_ischiensis_contig15_3767_1, S_ischiensis_contig38_11517_1, S_ischiensis_contig1_613_1, S_ischiensis_contig25_7899_1, S_ischiensis_contig3_9059_1, S_ischiensis_contig12_2559_1, S_ischiensis_contig38_11435_1, S_ischiensis_contig44_13061_1, S_ischiensis_contig18_4647_1, S_ischiensis_contig110_2420_1, S_ischiensis_contig21_6252_1, S_ischiensis_contig3_9624_1, S_ischiensis_contig53_15050_1, S_ischiensis_contig15_3858_1, S_ischiensis_contig22_6762_1